# Aradu.GQN6H targets

Organism: Arachis duranensis
Source: PlantRegMap
Method: promoter motif matches that lie in conserved elements or pass the FunTFBS conservation filter

Targets with a functional binding site (FunTFBS) (33):
Aradu.0Z7KI, Aradu.11S89, Aradu.270YY, Aradu.2932U, Aradu.3N07P, Aradu.44QR7, Aradu.5C50M, Aradu.5HX5K, Aradu.65GB6, Aradu.72E8Y, Aradu.75XZR, Aradu.A7Z3C, Aradu.AC9ZE, Aradu.AS2C0, Aradu.B353U, Aradu.B41M6, Aradu.CVP8E, Aradu.EMX2W, Aradu.F9LPP, Aradu.IW7Z9, Aradu.KF8UQ, Aradu.L5Q0P, Aradu.MB5BQ, Aradu.NUY55, Aradu.P74XB,
Aradu.PUZ74, Aradu.RBN0G, Aradu.SC9VF, Aradu.T15CE, Aradu.TH902, Aradu.U028U, Aradu.VE1AV, Aradu.YU8LL

Targets with a motif in a conserved element (82):
Aradu.077AT, Aradu.0GQ0X, Aradu.0QV9N, Aradu.0VF1H, Aradu.0YE33, Aradu.1DT27, Aradu.21QQV, Aradu.2SV86, Aradu.3141H, Aradu.4Q4DJ, Aradu.4R3IT, Aradu.4Z8HY, Aradu.5W8QP, Aradu.61XF1, Aradu.6Q296, Aradu.7DW5H, Aradu.94PJ0, Aradu.9F0UY, Aradu.9F1L9, Aradu.9L81W, Aradu.AM65N, Aradu.AMX7D, Aradu.ANI5N, Aradu.AZ654, Aradu.B9V6Z,
Aradu.BVE4Y, Aradu.C96YL, Aradu.CCG5S, Aradu.CI3JS, Aradu.CMM2K, Aradu.CU9HL, Aradu.DI6PG, Aradu.DP2X8, Aradu.E5VJJ, Aradu.EH8JN, Aradu.F6HJK, Aradu.FM0LQ, Aradu.G0E6T, Aradu.G3X0J, Aradu.G5BVI, Aradu.G6IK8, Aradu.GKR4C, Aradu.GQI2P, Aradu.H4IA5, Aradu.HK079, Aradu.HYG45, Aradu.IP8CY, Aradu.JCJ4X, Aradu.K285D, Aradu.K3TNA,
Aradu.KI06N, Aradu.LW5ZU, Aradu.M33V1, Aradu.M7HSZ, Aradu.N4W3T, Aradu.Q3HQI, Aradu.QB3XY, Aradu.R5JJ9, Aradu.RA7PE, Aradu.S1EHV, Aradu.S8IEI, Aradu.SGS2E, Aradu.SU6L8, Aradu.TL4NT, Aradu.TVX9T, Aradu.UB39J, Aradu.USI0I, Aradu.V68SN, Aradu.WDP9S, Aradu.WS2Z5, Aradu.WU8B9, Aradu.WYX50, Aradu.X6AKD, Aradu.X7MW8, Aradu.XA0CI,
Aradu.XIE30, Aradu.Y6DMI, Aradu.YH34G, Aradu.Z3TSR, Aradu.ZB9LK, Aradu.ZBR4N, Aradu.ZJ3UT
